A KEGG organism pathway
Organism: Frigoriglobus tundricola (Prokaryotes > Bacteria > Planctomycetota > Frigoriglobus)
Projected from a reference pathway through KEGG orthologs, so not all of it need apply to this organism.

Reactions:
  Succinate + Quinone => Fumarate + Hydroquinone. Quinone + Succinate <=> Hydroquinone + Fumarate (R02164, EC 1.3.5.1). Catalysed by succinate dehydrogenase flavoprotein subunit: FTUN_4263; succinate dehydrogenase iron-sulfur subunit: FTUN_5321; succinate dehydrogenase cytochrome b subunit: FTUN_4264.
  Ubiquinone + NADH + H+ => Ubiquinol + NAD+. Ubiquinone + NADH + H+ + 4 H+ <=> Ubiquinol + NAD+ + 4 H+ (R11945, EC 7.1.1.2). Catalysed by NADH-quinone oxidoreductase subunit A: FTUN_4445, FTUN_1501; NADH-quinone oxidoreductase subunit B: FTUN_4446, FTUN_1500; NADH-quinone oxidoreductase subunit C: FTUN_4448, FTUN_1499; NADH-quinone oxidoreductase subunit D: FTUN_4395, FTUN_1498; NADH-quinone oxidoreductase subunit E: FTUN_1496; NADH-quinone oxidoreductase subunit F: FTUN_1495; NADH-quinone oxidoreductase subunit G: FTUN_1493; NADH-quinone oxidoreductase subunit H: FTUN_1348, FTUN_1492; NADH-quinone oxidoreductase subunit I: FTUN_4444, FTUN_1491; NADH-quinone oxidoreductase subunit J: FTUN_0549, FTUN_1490; NADH-quinone oxidoreductase subunit K: FTUN_0550, FTUN_1489; NADH-quinone oxidoreductase subunit L: FTUN_0273, FTUN_0552, FTUN_1488; NADH-quinone oxidoreductase subunit M: FTUN_0272, FTUN_0553, FTUN_1487; NADH-quinone oxidoreductase subunit N: FTUN_7327, FTUN_1486.

Other genes on the map:
  FTUN_0307: NADH dehydrogenase [K03885; EC 1.6.5.9]
  FTUN_1357: Heme O synthase, protoheme IX farnesyltransferase, COX10-CtaB [K02257; EC 2.5.1.141]
  FTUN_1360: hypothetical protein [K02277; EC 7.1.1.9]
  FTUN_1361: Cytochrome c oxidase polypeptide III [K02276; EC 7.1.1.9]
  FTUN_1362: Cytochrome c oxidase polypeptide I [K02274; EC 7.1.1.9]
  FTUN_1363: Cytochrome c oxidase polypeptide II [K02275; EC 7.1.1.9]
  FTUN_1358: hypothetical protein [K02259; EC 1.17.99.9]
  FTUN_2046: Cytochrome c oxidase (cbb3-type) subunit CcoN [K00404; EC 7.1.1.9]
  FTUN_2045: Cytochrome c oxidase (cbb3-type) subunit CcoO [K00405]
  FTUN_6793: hypothetical protein [K08738]
  FTUN_4783: Sodium-transporting ATPase subunit A [K02111; EC 7.1.2.2, 7.2.2.1]
  FTUN_0569: ATP synthase alpha chain [K02111; EC 7.1.2.2, 7.2.2.1]
  FTUN_4790: Sodium-transporting ATPase subunit D [K02112; EC 7.1.2.2, 7.2.2.1]
  FTUN_0565: ATP synthase beta chain [K02112; EC 7.1.2.2, 7.2.2.1]
  FTUN_4782: Sodium-transporting ATPase subunit G [K02115]
  FTUN_0567: ATP synthase gamma chain [K02115]
  FTUN_0570: ATP synthase delta chain [K02113]
  FTUN_4789: Sodium-transporting ATPase subunit C [K02114]
  FTUN_0564: ATP synthase epsilon chain [K02114]
  FTUN_4786: Sodium-transporting ATPase subunit B [K02108]
  FTUN_0573: ATP synthase F0 sector subunit a [K02108]
  FTUN_4784: Sodium-transporting ATPase subunit F [K02109]
  FTUN_0571: hypothetical protein [K02109]
  FTUN_4785: Sodium-transporting ATPase subunit E [K02110]
  FTUN_0572: ATP synthase F0 sector subunit c [K02110]
  FTUN_2183: Plasma membrane ATPase [K01535; EC 7.1.2.1]
  FTUN_5080: Inorganic pyrophosphatase [K01507; EC 3.6.1.1]
  FTUN_5556: Polyphosphate kinase [K00937; EC 2.7.4.1]

Name of this pathway: Oxidative phosphorylation - Frigoriglobus tundricola
KEGG pathway ftj00190
Class: Metabolism > Energy metabolism

Modules complete in this genome:
  NADH:quinone oxidoreductase, prokaryotes (M00144)
  Cytochrome c oxidase, prokaryotes (M00155)
  F-type ATPase, prokaryotes and chloroplasts (M00157)
